Complex: Predicted complex FCN3-OAF
Organism: Homo sapiens
Complex Portal accession: CPX-13663

Components:
1. FCN3 (Ficolin-3, UniProt O75636)
2. OAF (Out at first protein homolog, UniProt Q86UD1)

hu.MAP: huMAP3_06736.1
Evidence: machine learning method evidence used in automatic assertion (ECO:0008004)